Cell cycle organisation > DNA replication > initiation > MCM8-9 auxiliary complex > component MCM9
Ananas comosus, MapMan bin assignment (PLAZA 5.0)

Identifier: 13.2.2.2.2
Parent bin: Cell cycle organisation > DNA replication > initiation > MCM8-9 auxiliary complex

Genes assigned to this bin (1):
- Aco026279
